Streptomycin biosynthesis - Aeromonas rivuli
KEGG pathway ariv00521
Organism: Aeromonas rivuli (Prokaryotes > Bacteria > other Gammaproteobacteria > Aeromonas)
Genes are placed on KEGG's reference pathway by orthology. The organism may not use every step.
Class: Metabolism > Biosynthesis of other secondary metabolites

[dTDP-L-Rha biosynthesis, Glc-1P => dTDP-L-Rha (module M00793, complete in this genome)]
1) D-Glucose 1-phosphate => dTDP-glucose. dTTP + D-Glucose 1-phosphate <=> Diphosphate + dTDP-glucose (R02328, EC 2.7.7.24). Catalysed by glucose-1-phosphate thymidylyltransferase: rfbA (KYK33_13530).
2) dTDP-glucose => dTDP-4-oxo-6-deoxy-D-glucose. dTDP-glucose <=> dTDP-4-oxo-6-deoxy-D-glucose + H2O (R06513, EC 4.2.1.46). Catalysed by dTDP-glucose 4,6-dehydratase: rfbB (KYK33_13540).
3) dTDP-4-oxo-6-deoxy-D-glucose <=> dTDP-4-dehydro-beta-L-rhamnose (R06514, EC 5.1.3.13). Catalysed by dTDP-4-dehydrorhamnose 3,5-epimerase: rfbC (KYK33_13445), rfbC (KYK33_13525).
4) dTDP-4-dehydro-beta-L-rhamnose => dTDP-L-rhamnose. dTDP-L-rhamnose + NADP+ <=> dTDP-4-dehydro-beta-L-rhamnose + NADPH + H+ (R02777, EC 1.1.1.133). Catalysed by dTDP-4-dehydrorhamnose reductase: rfbD (KYK33_13535).

[Further reactions]
D-Glucose 1-phosphate <=> D-Glucose 6-phosphate (R08639, EC 5.4.2.2). Catalysed by phosphoglucomutase: pgm (KYK33_07535).
1D-myo-Inositol 3-phosphate => myo-Inositol. 1D-myo-Inositol 3-phosphate + H2O <=> myo-Inositol + Orthophosphate (R01187, EC 3.1.3.25). Catalysed by myo-inositol-1(or 4)-monophosphatase: suhB (KYK33_12240).
D-Glucose => D-Glucose 6-phosphate. ATP + D-Glucose <=> ADP + D-Glucose 6-phosphate (R00299, EC 2.7.1.2). Catalysed by glucokinase: glk (KYK33_13980).

[Modules complete in this genome]
dTDP-L-Rha biosynthesis, Glc-1P => dTDP-L-Rha (M00793)
